Path2Models BMID000000142467: Cysteine and methionine metabolism
Organism: Oryza sativa subsp. japonica
36 reactions and 72 genes.
The model assigns no subsystems; reactions are grouped by the KEGG pathway of their KEGG reaction, so a group may be only a fragment of its pathway. Arrows are two-way because the pipeline did not curate directions.

1. ATP:L-aspartate 4-phosphotransferase (MNXR861_i), EC 2.7.2.4
   ATP + L-aspartate(1-) <=> 4-phosphonato-L-aspartic acid(2-) + ADP  (intracellular)
   Genes: Os01t0927900_01 or Os03t0850400_01 or Os07t0300900_02 or Os08t0342400_02 or Os09t0294000_01
   KEGG R00480

2. L-Aspartate-4-semialdehyde:NADP+ oxidoreductase (phosphorylating) (MNXR832_i), EC 1.2.1.11
   H(+) + 4-phosphonato-L-aspartic acid(2-) + NADPH <=> L-aspartate 4-semialdehyde + NADP(+) + phosphate  (intracellular)
   Genes: Os03t0760700_01
   KEGG R02291

3. L-Homoserine:NAD+ oxidoreductase (MNXR3044_i), EC 1.1.1.3
   H(+) + NADH(2-) + L-aspartate 4-semialdehyde <=> L-homoserine zwitterion + NAD(+)  (intracellular)
   Genes: Os08t0342400_02 or Os09t0294000_01
   KEGG R01773

4. L-homoserine:NADP+ oxidoreductase (MNXR3045_i), EC 1.1.1.3
   H(+) + L-aspartate 4-semialdehyde + NADPH <=> L-homoserine zwitterion + NADP(+)  (intracellular)
   Genes: Os08t0342400_02 or Os09t0294000_01
   KEGG R01775

5. 3-Mercaptolactate:NAD+ oxidoreductase (MNXR31849_i), EC 1.1.1.27
   H(+) + NADH(2-) + 3-mercaptopyruvate <=> NAD(+) + 3-Mercaptolactate  (intracellular)
   Genes: Os02t0105400_01 or Os06t0104900_01
   KEGG R03104

6. 5-Methylthio-5-deoxy-D-ribose-1-phosphate ketol-isomerase (MNXR3650_i), EC 5.3.1.23
   S-methyl-5-thio-alpha-D-ribose 1-phosphate(2-) <=> S-methyl-5-thio-D-ribulose 1-phosphate(2-)  (intracellular)
   Genes: Os11t0216900_01
   KEGG R04420

7. ATP:S5-methyl-5-thio-D-ribose 1-phosphotransferase (MNXR55736_i), EC 2.7.1.100
   H(+) + S-methyl-5-thio-alpha-D-ribose 1-phosphate(2-) + ADP <=> ATP + 5-S-methyl-5-thio-alpha-D-ribofuranose  (intracellular)
   Genes: Os04t0669800_01
   KEGG R04143

8. Methylthioadenosine methylthioribohydrolase (MNXR55735_i), EC 3.2.2.16, 3.2.2.9
   adenine + 5-S-methyl-5-thio-alpha-D-ribofuranose <=> 5'-S-methyl-5'-thioadenosine + H2O  (intracellular)
   Genes: Os06t0112200_01
   KEGG R01401

9. S-adenosyl-L-methionine methylthioadenosine-lyase (1-aminocyclopropane-1-carboxylate-forming) (MNXR5646_i), EC 4.4.1.14
   H(+) + 1-aminocyclopropanecarboxylic acid zwitterion + 5'-S-methyl-5'-thioadenosine <=> S-adenosyl-L-methionine  (intracellular)
   Genes: Os01t0192900_00 or Os03t0727600_01 or Os04t0578000_01
   KEGG R00179

10. S-adenosyl-L-methionine carboxy-lyase [(5-deoxy-5-adenosyl)(3-aminopropyl)methylsulfonium-forming] (MNXR484_i), EC 4.1.1.50
   H(+) + S-adenosyl-L-methionine <=> CO(2) + S-adenosylmethioninaminium  (intracellular)
   Genes: Os02t0611200_01 or Os04t0498600_01 or Os05t0141800_00 or Os09t0424300_01
   KEGG R00178

11. S-adenosylmethioninamine:putrescine 3-aminopropyltransferase (MNXR4892_i), EC 2.5.1.16
   H(+) + spermidine(3+) + 5'-S-methyl-5'-thioadenosine <=> putrescine + S-adenosylmethioninaminium  (intracellular)
   Genes: Os02t0237100_01 or Os06t0528600_01 or Os07t0408700_02
   KEGG R01920

12. S-adenosylmethioninamine:spermidine 3-aminopropyltransferase (MNXR4895_i), EC 2.5.1.16, 2.5.1.22
   H(+) + 5'-S-methyl-5'-thioadenosine + spermine(4+) <=> spermidine(3+) + S-adenosylmethioninaminium  (intracellular)
   Genes: Os02t0237100_01 or Os06t0528600_01 or Os07t0408700_02
   KEGG R02869

13. 1-aminocyclopropane-1-carboxylate oxygenase (ethylene-forming) (MNXR8187_i), EC 1.14.17.4
   CO(2) + 2 H2O + L-dehydroascorbate + hydrogen cyanide + ethene <=> 1-aminocyclopropanecarboxylic acid zwitterion + ascorbate + dioxygen  (intracellular)
   Genes: Os01t0580500_01 or Os02t0771600_01 or Os05t0149400_01 or Os06t0573900_00 or Os09t0451000_01 or Os09t0451400_01 or Os11t0186900_01
   KEGG R07214

14. 1,2-dihydroxy-5-(methylthio)pent-1-en-3-one:oxygen oxidoreductase (formate-forming) (MNXR57228_i), EC 1.13.11.54
   H(+) + 4-methylthio-2-oxobutanoate + formate <=> dioxygen + 1,2-dihydroxy-3-keto-5-methylthiopentene  (intracellular)
   Genes: Os03t0161800_01 or Os10t0419400_01
   KEGG R07364

15. 1,2-dihydroxy-5-(methylthio)pent-1-en-3-one:oxygen oxidoreductase (formate- and CO-forming) (MNXR60401_i), EC 1.13.11.53
   H(+) + dioxygen + 1,2-dihydroxy-3-keto-5-methylthiopentene <=> H(+) + 3-(methylthio)propionate + carbon monoxide(1+) + formate  (intracellular)
   Genes: Os03t0161800_01 or Os10t0419400_01
   KEGG R07363

16. 2-hydroxy-5-(methylthio)-3-oxopent-1-enyl phosphate phosphohydrolase (MNXR57244_i), EC 3.1.3.77, 3.1.3.87
   H2O + 5-(methylsulfanyl)-2,3-dioxopentyl phosphate(2-) <=> H(+) + 1,2-dihydroxy-3-keto-5-methylthiopentene + phosphate  (intracellular)
   Genes: Os01t0101200_01
   KEGG R07394, R07395

17. L-Methionine:oxygen oxidoreductase (deaminating) (MNXR10201_i), EC 1.4.3.2
   H2O + dioxygen + L-methionine zwitterion <=> NH4(+) + hydrogen peroxide + 4-methylthio-2-oxobutanoate  (intracellular)
   Genes: Os02t0302200_01 or Os02t0302700_01 or Os02t0306401_00 or Os06t0345200_02 or Os11t0552000_01 or Os11t0644800_00
   KEGG R00648

18. R07396 (MNXR32571_i), EC 2.6.1.2, 2.6.1.42, 2.6.1.5, 2.6.1.57, 2.6.1.6, 2.6.1.73
   4-methylthio-2-oxobutanoate + L-glutamate <=> 2-oxoglutarate + L-methionine zwitterion  (intracellular)
   Genes: Os02t0302200_01 or Os02t0302700_01 or Os02t0306401_00 or Os06t0345200_02 or Os11t0552000_01 or Os11t0644800_00
   KEGG R07396

19. L-cysteate:2-oxoglutarate aminotransferase (MNXR31786_i), EC 2.6.1.1
   2-oxoglutarate + L-cysteate(1-) <=> 3-sulfonatopyruvate(2-) + L-glutamate  (intracellular)
   Genes: Os01t0760600_01 or Os02t0236000_01 or Os06t0548000_01
   KEGG R02433

20. 3-sulfino-L-alanine:2-oxoglutarate aminotransferase (MNXR54915_i), EC 2.6.1.-, 2.6.1.1
   2-oxoglutarate + 3-sulfino-L-alanine <=> 3-sulfinyl-pyruvate + L-glutamate  (intracellular)
   Genes: Os01t0760600_01 or Os02t0236000_01 or Os06t0548000_01
   KEGG R02619

21. L-Cysteine:2-oxoglutarate aminotransferase (MNXR30967_i), EC 2.6.1.1, 2.6.1.3
   2-oxoglutarate + L-cysteine zwitterion <=> 3-mercaptopyruvate + L-glutamate  (intracellular)
   Genes: Os01t0760600_01 or Os02t0236000_01 or Os06t0548000_01
   KEGG R00895

22. 3-Mercaptopyruvate:cyanide sulfurtransferase (MNXR5885_i), EC 2.8.1.2
   pyruvate + trioxidosulfanidosulfate(1-) <=> 3-mercaptopyruvate + HSO(3)(-)  (intracellular)
   Genes: Os02t0167100_01 or Os12t0608600_01
   KEGG R03105

23. L-cysteine:2-oxoglutarate aminotransferase (MNXR1357_i), EC 2.6.1.1
   2-oxoglutarate + L-cysteine zwitterion <=> 3-mercaptopyruvate + glutamate(1-)  (intracellular)
   Genes: Os01t0760600_01 or Os02t0236000_01 or Os06t0548000_01
   KEGG R00896

24. 5-Methyltetrahydropteroyltri-L-glutamate:L-homocysteine S-methyltransferase (MNXR7613_i), EC 2.1.1.14
   homocysteine zwitterion + 5-methyltetrahydropteroyltri-L-glutamate(4-) <=> tetrahydropteroyltri-L-glutamate(4-) + L-methionine zwitterion  (intracellular)
   Genes: Os12t0623900_01 or Os12t0624000_01 or Os01t0772900_01 or Os03t0221200_01 or Os10t0422200_01 or Os12t0607000_02
   KEGG R04405

25. ATP:L-methionine S-adenosyltransferase (MNXR3487_i), EC 2.5.1.6
   H2O + ATP + L-methionine zwitterion <=> diphosphate(3-) + S-adenosyl-L-methionine + phosphate  (intracellular)
   Genes: Os01t0293000_01 or Os01t0323600_01 or Os05t0135700_01
   KEGG R00177

26. S-Adenosyl-L-methionine:DNA (cytosine-5-)-methyltransferase (MNXR59724_i), EC 2.1.1.37
   H(+) + a DNA 5-methylcytosine + S-adenosyl-L-homocysteine <=> DNA-Cytosines + S-adenosyl-L-methionine  (intracellular)
   Genes: Os03t0798300_01 or Os05t0224800_01 or Os07t0182900_01 or Os10t0104900_01
   KEGG R04858

27. S-Adenosyl-L-methionine:L-homocysteine S-methyltransferase (MNXR2929_i), EC 2.1.1.-, 2.1.1.10
   H(+) + S-adenosyl-L-homocysteine + L-methionine zwitterion <=> homocysteine zwitterion + S-adenosyl-L-methionine  (intracellular)
   Genes: Os01t0772900_01 or Os03t0221200_01 or Os10t0422200_01 or Os12t0607000_02 or Os12t0623900_01 or Os12t0624000_01
   KEGG R00650

28. L-cystathionine L-homocysteine-lyase (deaminating; pyruvate-forming) (MNXR1361_i), EC 4.4.1.8
   H2O + L-cystathionine dizwitterion <=> homocysteine zwitterion + NH4(+) + pyruvate  (intracellular)
   Genes: Os06t0175800_01
   KEGG R01286

29. S-Adenosyl-L-homocysteine hydrolase (MNXR578_i), EC 3.3.1.1
   S-adenosyl-L-homocysteine + H2O <=> homocysteine zwitterion + adenosine  (intracellular)
   Genes: Os11t0455500_01
   KEGG R00192

30. 5-Methyltetrahydrofolate:L-homocysteine S-methyltransferase (MNXR3495_i), EC 2.1.1.13, 2.1.1.14
   L-methionine zwitterion + (6S)-5,6,7,8-tetrahydrofolate <=> homocysteine zwitterion + 5-methyltetrahydrofolate(2-)  (intracellular)
   Genes: Os01t0772900_01 or Os03t0221200_01 or Os10t0422200_01 or Os12t0607000_02 or Os12t0623900_01 or Os12t0624000_01
   KEGG R00946

31. Trimethylaminoacetate:L-homosysteine S-methyltransferase (MNXR949_i), EC 2.1.1.5
   homocysteine zwitterion + betaine <=> N,N-dimethylglycine zwitterion + L-methionine zwitterion  (intracellular)
   Genes: Os01t0772900_01 or Os03t0221200_01 or Os10t0422200_01 or Os12t0607000_02 or Os12t0623900_01 or Os12t0624000_01
   KEGG R02821

32. L-methionine methanethiol-lyase (deaminating;2-oxobutanoate-forming) (MNXR3491_i), EC 4.4.1.11
   H2O + L-methionine zwitterion <=> NH4(+) + 2-oxobutanoate + methanethiol  (intracellular)
   Genes: Os10t0517500_02
   KEGG R00654

33. L-Cystine L-Cysteine-lyase (deaminating) (MNXR1351_i), EC 4.4.1.1, 4.4.1.8
   H2O + L-cystine zwitterion <=> NH4(+) + pyruvate + 3-disulfanyl-L-alanine zwitterion  (intracellular)
   Genes: Os06t0175800_01
   KEGG R02408

34. L-Cysteine hydrogen-sulfide-lyase (deaminating; pyruvate-forming) (MNXR32753_i), EC 4.1.99.1, 4.4.1.1, 4.4.1.8
   H2O + L-cysteine zwitterion <=> H(+) + NH4(+) + pyruvate + hydrogen sulfide  (intracellular)
   Genes: Os06t0175800_01
   KEGG R00782

35. O3-acetyl-L-serine:hydrogen-sulfide 2-amino-2-carboxyethyltransferase (MNXR30965_i), EC 2.5.1.47, 2.5.1.49, 2.5.1.65, 4.2.99.8
   acetate + L-cysteine zwitterion <=> O-acetyl-L-serine zwitterion + hydrogen sulfide  (intracellular)
   Genes: Os01t0814800_01 or Os01t0978100_01 or Os03t0215800_01 or Os03t0747800_01 or Os04t0165700_01 or Os06t0149700_00 or Os06t0149900_01 or Os06t0564500_01 or Os06t0564700_01 or Os12t0625000_01
   KEGG R00897

36. acetyl-CoA:L-serine O-acetyltransferase (MNXR4808_i), EC 2.3.1.30
   CoA + O-acetyl-L-serine zwitterion <=> acetyl-CoA(4-) + L-serine  (intracellular)
   Genes: Os03t0133900_01 or Os03t0185000_00 or Os03t0196600_01 or Os05t0533500_01
   KEGG R00586

Genes: Os01t0927900_01, Os03t0850400_01, Os07t0300900_02, Os08t0342400_02, Os09t0294000_01, Os03t0760700_01, Os01t0580500_01, Os02t0771600_01, Os05t0149400_01, Os06t0573900_00, Os09t0451000_01, Os09t0451400_01, Os11t0186900_01, Os01t0192900_00, Os03t0727600_01, Os04t0578000_01, Os02t0302200_01, Os02t0302700_01, Os02t0306401_00, Os06t0345200_02, Os11t0552000_01, Os11t0644800_00, Os03t0161800_01, Os10t0419400_01, Os11t0216900_01, Os04t0669800_01, Os06t0112200_01, Os02t0237100_01, Os06t0528600_01, Os07t0408700_02, Os02t0611200_01, Os04t0498600_01, Os05t0141800_00, Os09t0424300_01, Os06t0175800_01, Os12t0623900_01, Os12t0624000_01, Os01t0772900_01, Os03t0221200_01, Os10t0422200_01, Os12t0607000_02, Os01t0293000_01, Os01t0323600_01, Os05t0135700_01, Os11t0455500_01, Os03t0798300_01, Os05t0224800_01, Os07t0182900_01, Os10t0104900_01, Os10t0517500_02, Os01t0101200_01, Os01t0814800_01, Os01t0978100_01, Os03t0215800_01, Os03t0747800_01, Os04t0165700_01, Os06t0149700_00, Os06t0149900_01, Os06t0564500_01, Os06t0564700_01, Os12t0625000_01, Os03t0133900_01, Os03t0185000_00, Os03t0196600_01, Os05t0533500_01, Os01t0760600_01, Os02t0236000_01, Os06t0548000_01, Os02t0167100_01, Os12t0608600_01, Os02t0105400_01, Os06t0104900_01